AGORA2 Klebsiella michiganensis FDAARGOS 66: Citric acid cycle
Organism: Klebsiella michiganensis FDAARGOS 66
22 reactions and 33 genes.
Reactions are grouped by the subsystem they have in other AGORA2 strains.

1. aconitase (half-reaction A, Citrate hydro-lyase) (ACONTa), EC 4.2.1.3
   Citrate ⇌ cis-Aconitate + H2O  (cytoplasm)
   Genes: Klebsiella_michiganensis_FDAARGOS_66__.RAST.CDS.2883 or (unknown gene and Klebsiella_michiganensis_FDAARGOS_66__.RAST.CDS.4474)

2. aconitase (half-reaction B, Isocitrate hydro-lyase) (ACONTb), EC 4.2.1.3
   cis-Aconitate + H2O ⇌ Isocitrate  (cytoplasm)
   Genes: Klebsiella_michiganensis_FDAARGOS_66__.RAST.CDS.2883 or (unknown gene and Klebsiella_michiganensis_FDAARGOS_66__.RAST.CDS.4474)

3. Isocitrate lyase (ICL), EC 4.1.3.1
   Isocitrate → glyoxylate + Succinate  (cytoplasm)
   Genes: Klebsiella_michiganensis_FDAARGOS_66__.RAST.CDS.2204

4. succinate dehydrogenase (SUCD1), EC 1.3.5.2
   FAD + Succinate ⇌ FADH2 + Fumarate  (cytoplasm)
   Genes: Klebsiella_michiganensis_FDAARGOS_66__.RAST.CDS.3708 or Klebsiella_michiganensis_FDAARGOS_66__.RAST.CDS.3709 or ((Klebsiella_michiganensis_FDAARGOS_66__.RAST.CDS.2364 or Klebsiella_michiganensis_FDAARGOS_66__.RAST.CDS.3711) and (Klebsiella_michiganensis_FDAARGOS_66__.RAST.CDS.3710 or Klebsiella_michiganensis_FDAARGOS_66__.RAST.CDS.2365) and unknown gene) or Klebsiella_michiganensis_FDAARGOS_66__.RAST.CDS.2362 or Klebsiella_michiganensis_FDAARGOS_66__.RAST.CDS.5251 or Klebsiella_michiganensis_FDAARGOS_66__.RAST.CDS.2363

5. fumarate reductase (FRD2), EC 1.3.99.1
   Fumarate + Menaquinol 8 → Menaquinone 8 + Succinate  (cytoplasm)
   Genes: Klebsiella_michiganensis_FDAARGOS_66__.RAST.CDS.2365 or Klebsiella_michiganensis_FDAARGOS_66__.RAST.CDS.3710 or (Klebsiella_michiganensis_FDAARGOS_66__.RAST.CDS.3708 and Klebsiella_michiganensis_FDAARGOS_66__.RAST.CDS.2362 and Klebsiella_michiganensis_FDAARGOS_66__.RAST.CDS.5251 and unknown gene and Klebsiella_michiganensis_FDAARGOS_66__.RAST.CDS.2363 and Klebsiella_michiganensis_FDAARGOS_66__.RAST.CDS.3709) or ((Klebsiella_michiganensis_FDAARGOS_66__.RAST.CDS.3710 or Klebsiella_michiganensis_FDAARGOS_66__.RAST.CDS.2365) and (Klebsiella_michiganensis_FDAARGOS_66__.RAST.CDS.2364 or Klebsiella_michiganensis_FDAARGOS_66__.RAST.CDS.3711))

6. Malate dehydrogenase (menaquinone 8 as acceptor) (MDH3), EC 1.1.5.4
   L-malate + Menaquinone 8 → Menaquinol 8 + Oxaloacetate  (cytoplasm)
   Genes: Klebsiella_michiganensis_FDAARGOS_66__.RAST.CDS.6065 or Klebsiella_michiganensis_FDAARGOS_66__.RAST.CDS.5244

7. Malate Dehydrogenase (MDH), EC 1.1.1.299, 1.1.1.37
   L-malate + NAD+ ⇌ H+ + NADH + Oxaloacetate  (cytoplasm)
   Genes: Klebsiella_michiganensis_FDAARGOS_66__.RAST.CDS.1371 or Klebsiella_michiganensis_FDAARGOS_66__.RAST.CDS.5410

8. Oxaloacetate synthase, reversible (OAASr), EC 2.3.3.1, 2.3.3.3, 4.1.3.7
   Citrate + CoA + H+ ⇌ Acetyl-CoA + H2O + Oxaloacetate  (cytoplasm)
   Genes: Klebsiella_michiganensis_FDAARGOS_66__.RAST.CDS.3707 or Klebsiella_michiganensis_FDAARGOS_66__.RAST.CDS.5912

9. phosphoenolpyruvate carboxykinase (PPCK), EC 4.1.1.49
   ATP + Oxaloacetate → ADP + CO2 + Phosphoenolpyruvate  (cytoplasm)
   Genes: Klebsiella_michiganensis_FDAARGOS_66__.RAST.CDS.1504 or Klebsiella_michiganensis_FDAARGOS_66__.RAST.CDS.5585

10. succinate dehydrogenase (irreversible) (SUCDi), EC 1.3.5.2
   Ubiquinone-8 + Succinate → Fumarate + Ubiquinol-8  (cytoplasm)
   Genes: Klebsiella_michiganensis_FDAARGOS_66__.RAST.CDS.2365 or Klebsiella_michiganensis_FDAARGOS_66__.RAST.CDS.3710 or (Klebsiella_michiganensis_FDAARGOS_66__.RAST.CDS.3708 and Klebsiella_michiganensis_FDAARGOS_66__.RAST.CDS.2362 and Klebsiella_michiganensis_FDAARGOS_66__.RAST.CDS.5251 and unknown gene and Klebsiella_michiganensis_FDAARGOS_66__.RAST.CDS.3709 and Klebsiella_michiganensis_FDAARGOS_66__.RAST.CDS.2363) or ((Klebsiella_michiganensis_FDAARGOS_66__.RAST.CDS.2365 or Klebsiella_michiganensis_FDAARGOS_66__.RAST.CDS.3710) and (Klebsiella_michiganensis_FDAARGOS_66__.RAST.CDS.3711 or Klebsiella_michiganensis_FDAARGOS_66__.RAST.CDS.2364))

11. fumarate reductase (FRD3), EC 1.3.99.1
   2-Demethylmenaquinol 8 + Fumarate → 2-Demethylmenaquinone 8 + Succinate  (cytoplasm)
   Genes: Klebsiella_michiganensis_FDAARGOS_66__.RAST.CDS.3710 or Klebsiella_michiganensis_FDAARGOS_66__.RAST.CDS.2365 or (Klebsiella_michiganensis_FDAARGOS_66__.RAST.CDS.2363 and Klebsiella_michiganensis_FDAARGOS_66__.RAST.CDS.3709 and unknown gene and Klebsiella_michiganensis_FDAARGOS_66__.RAST.CDS.5251 and Klebsiella_michiganensis_FDAARGOS_66__.RAST.CDS.2362 and Klebsiella_michiganensis_FDAARGOS_66__.RAST.CDS.3708) or ((Klebsiella_michiganensis_FDAARGOS_66__.RAST.CDS.2365 or Klebsiella_michiganensis_FDAARGOS_66__.RAST.CDS.3710) and (Klebsiella_michiganensis_FDAARGOS_66__.RAST.CDS.2364 or Klebsiella_michiganensis_FDAARGOS_66__.RAST.CDS.3711))

12. succinyl-CoA synthetase (ADP-forming) (SUCOAS), EC 6.2.1.5
   ATP + CoA + Succinate ⇌ ADP + phosphate + Succinyl-CoA  (cytoplasm)
   Genes: Klebsiella_michiganensis_FDAARGOS_66__.RAST.CDS.3715 and Klebsiella_michiganensis_FDAARGOS_66__.RAST.CDS.3714

13. succinyl-CoA:enzyme N6-(dihydrolipoyl)lysine S-succinyltransferase, irreversible (r0556ci)
   dihydrolipoamide + Succinyl-CoA → S-Succinyldihydrolipoamide + CoA  (cytoplasm)
   Genes: Klebsiella_michiganensis_FDAARGOS_66__.RAST.CDS.3713

14. 3-Carboxy-1-hydroxypropyl-ThPP:lipoamide (3CARLPDH), EC 1.2.4.2
   3-Carboxy-1-hydroxypropyl-ThPP + lipoamide ⇌ S-Succinyldihydrolipoamide + Thiamine diphosphate  (cytoplasm)
   Genes: Klebsiella_michiganensis_FDAARGOS_66__.RAST.CDS.3712

15. 2-oxoglutarate dehydrogenase (r0163c), EC 1.2.4.2
   2-Oxoglutarate + H+ + Thiamine diphosphate → 3-Carboxy-1-hydroxypropyl-ThPP + CO2  (cytoplasm)
   Genes: Klebsiella_michiganensis_FDAARGOS_66__.RAST.CDS.3712

16. fumarate reductase (FRD7), EC 1.3.99.1
   Fumarate + Ubiquinol-8 → Ubiquinone-8 + Succinate  (cytoplasm)

17. Fumarase (FUM), EC 4.2.1.2
   Fumarate + H2O ⇌ L-malate  (cytoplasm)
   Genes: Klebsiella_michiganensis_FDAARGOS_66__.RAST.CDS.5289 or Klebsiella_michiganensis_FDAARGOS_66__.RAST.CDS.3721 or Klebsiella_michiganensis_FDAARGOS_66__.RAST.CDS.5254 or Klebsiella_michiganensis_FDAARGOS_66__.RAST.CDS.5288

18. (S)-Malate:FAD oxidoreductase, irreversible (MALFADOi)
   FAD + L-malate → FADH2 + Oxaloacetate  (cytoplasm)
   Genes: Klebsiella_michiganensis_FDAARGOS_66__.RAST.CDS.5244 or Klebsiella_michiganensis_FDAARGOS_66__.RAST.CDS.6065

19. Malate dehydrogenase (ubiquinone 8 as acceptor) (MDH2), EC 1.1.5.4
   L-malate + Ubiquinone-8 → Oxaloacetate + Ubiquinol-8  (cytoplasm)
   Genes: Klebsiella_michiganensis_FDAARGOS_66__.RAST.CDS.6065 or Klebsiella_michiganensis_FDAARGOS_66__.RAST.CDS.5244

20. malic enzyme (NAD) (ME1), EC 1.1.1.38
   L-malate + NAD+ → CO2 + NADH + Pyruvate  (cytoplasm)
   Genes: Klebsiella_michiganensis_FDAARGOS_66__.RAST.CDS.4863 or Klebsiella_michiganensis_FDAARGOS_66__.RAST.CDS.5691

21. Citrate Lyase (CITL), EC 4.1.3.6
   Citrate → Acetate + Oxaloacetate  (cytoplasm)
   Genes: Klebsiella_michiganensis_FDAARGOS_66__.RAST.CDS.2787 or Klebsiella_michiganensis_FDAARGOS_66__.RAST.CDS.2788 or Klebsiella_michiganensis_FDAARGOS_66__.RAST.CDS.2786

22. succinate dehyrdogenase (SUCD4), EC 1.3.99.1
   FADH2 + Ubiquinone-8 ⇌ FAD + Ubiquinol-8  (cytoplasm)
   Genes: ((Klebsiella_michiganensis_FDAARGOS_66__.RAST.CDS.3710 or Klebsiella_michiganensis_FDAARGOS_66__.RAST.CDS.2365) and (Klebsiella_michiganensis_FDAARGOS_66__.RAST.CDS.2364 or Klebsiella_michiganensis_FDAARGOS_66__.RAST.CDS.3711)) or Klebsiella_michiganensis_FDAARGOS_66__.RAST.CDS.3708 or Klebsiella_michiganensis_FDAARGOS_66__.RAST.CDS.3709